A KEGG organism pathway
Organism: Beijerinckiaceae bacterium RH AL1 (Prokaryotes > Bacteria > Alphaproteobacteria > unclassified Beijerinckiaceae)
Derived from the reference map by orthology, which does not show that the pathway is active here.

## Reaction sequence 1 (genes listed for only part of it)
(1) D-Glyceraldehyde 3-phosphate + Pyruvate <=> 1-Deoxy-D-xylulose 5-phosphate. Pyruvate + D-Glyceraldehyde 3-phosphate <=> 1-Deoxy-D-xylulose 5-phosphate + CO2 (R05636, EC 2.2.1.7). Catalysed by 1-deoxy-D-xylulose-5-phosphate synthase: dxs_2 (RHAL1_02170).
(2) 1-Deoxy-D-xylulose 5-phosphate => 2-C-Methyl-D-erythritol 4-phosphate. 2-C-Methyl-D-erythritol 4-phosphate + NADP+ <=> 1-Deoxy-D-xylulose 5-phosphate + NADPH + H+ (R05688, EC 1.1.1.267). Catalysed by 1-deoxy-D-xylulose-5-phosphate reductoisomerase: dxr (RHAL1_01359).
(3) 2-C-Methyl-D-erythritol 4-phosphate => 4-(Cytidine 5'-diphospho)-2-C-methyl-D-erythritol. 2-C-Methyl-D-erythritol 4-phosphate + CTP <=> 4-(Cytidine 5'-diphospho)-2-C-methyl-D-erythritol + Diphosphate (R05633, EC 2.7.7.60). Catalysed by 2-C-methyl-D-erythritol 4-phosphate cytidylyltransferase / 2-C-methyl-D-erythritol 2,4-cyclodiphosphate synthase: ispDF (RHAL1_02006).
(4) 4-(Cytidine 5'-diphospho)-2-C-methyl-D-erythritol => 2-Phospho-4-(cytidine 5'-diphospho)-2-C-methyl-D-erythritol. 4-(Cytidine 5'-diphospho)-2-C-methyl-D-erythritol + ATP <=> 2-Phospho-4-(cytidine 5'-diphospho)-2-C-methyl-D-erythritol + ADP (R05634, EC 2.7.1.148). Catalysed by 4-diphosphocytidyl-2-C-methyl-D-erythritol kinase: ispE (RHAL1_00666).
(5) 2-Phospho-4-(cytidine 5'-diphospho)-2-C-methyl-D-erythritol => 2-C-Methyl-D-erythritol 2,4-cyclodiphosphate. 2-Phospho-4-(cytidine 5'-diphospho)-2-C-methyl-D-erythritol <=> 2-C-Methyl-D-erythritol 2,4-cyclodiphosphate + CMP (R05637, EC 4.6.1.12). Catalysed by 2-C-methyl-D-erythritol 4-phosphate cytidylyltransferase / 2-C-methyl-D-erythritol 2,4-cyclodiphosphate synthase: ispDF.
(6) 2-C-Methyl-D-erythritol 2,4-cyclodiphosphate => 1-Hydroxy-2-methyl-2-butenyl 4-diphosphate. 2-C-Methyl-D-erythritol 2,4-cyclodiphosphate + 2 Reduced ferredoxin <=> 1-Hydroxy-2-methyl-2-butenyl 4-diphosphate + H2O + 2 Oxidized ferredoxin (R08689, EC 1.17.7.1). Catalysed by (E)-4-hydroxy-3-methylbut-2-enyl-diphosphate synthase: ispG (RHAL1_00420). Alternatively: 1-Hydroxy-2-methyl-2-butenyl 4-diphosphate + H2O + Oxidized flavodoxin <=> 2-C-Methyl-D-erythritol 2,4-cyclodiphosphate + Reduced flavodoxin (R10859, EC 1.17.7.3). Catalysed by (E)-4-hydroxy-3-methylbut-2-enyl-diphosphate synthase: ispG.
(7) 1-Hydroxy-2-methyl-2-butenyl 4-diphosphate => Isopentenyl diphosphate. 1-Hydroxy-2-methyl-2-butenyl 4-diphosphate + 2 Reduced ferredoxin + 2 H+ <=> Isopentenyl diphosphate + 2 Oxidized ferredoxin + H2O (R05884, EC 1.17.7.4). Catalysed by 4-hydroxy-3-methylbut-2-en-1-yl diphosphate reductase: ispH (RHAL1_02749).
(8) Isopentenyl diphosphate <=> Dimethylallyl diphosphate. Reaction R01123. No gene is listed for this step.

## Reaction sequence 2
(1) Dimethylallyl diphosphate + Isopentenyl diphosphate => Geranyl diphosphate. Dimethylallyl diphosphate + Isopentenyl diphosphate <=> Diphosphate + Geranyl diphosphate (R01658, EC 2.5.1.1). Catalysed by farnesyl diphosphate synthase: ispA (RHAL1_01019); geranylgeranyl diphosphate synthase, type II: crtE (RHAL1_03017).
(2) Geranyl diphosphate + Isopentenyl diphosphate => trans,trans-Farnesyl diphosphate. Geranyl diphosphate + Isopentenyl diphosphate <=> Diphosphate + trans,trans-Farnesyl diphosphate (R02003, EC 2.5.1.10). Catalysed by farnesyl diphosphate synthase: ispA; geranylgeranyl diphosphate synthase, type II: crtE.
(3) trans,trans-Farnesyl diphosphate + Isopentenyl diphosphate => Geranylgeranyl diphosphate. trans,trans-Farnesyl diphosphate + Isopentenyl diphosphate <=> Diphosphate + Geranylgeranyl diphosphate (R02061, EC 2.5.1.29). Catalysed by geranylgeranyl diphosphate synthase, type II: crtE.

## Further reactions
Acetyl-CoA <=> Acetoacetyl-CoA. 2 Acetyl-CoA <=> CoA + Acetoacetyl-CoA (R00238, EC 2.3.1.9). Catalysed by acetyl-CoA C-acetyltransferase: RHAL1_00573, atoB (RHAL1_03605).
1-Hydroxy-2-methyl-2-butenyl 4-diphosphate => Dimethylallyl diphosphate. Dimethylallyl diphosphate + 2 Oxidized ferredoxin + H2O <=> 1-Hydroxy-2-methyl-2-butenyl 4-diphosphate + 2 Reduced ferredoxin + 2 H+ (R08210, EC 1.17.7.4). Catalysed by 4-hydroxy-3-methylbut-2-en-1-yl diphosphate reductase: ispH.
trans,trans-Farnesyl diphosphate => di-trans,poly-cis-Undecaprenyl diphosphate. trans,trans-Farnesyl diphosphate + 8 Isopentenyl diphosphate <=> di-trans,poly-cis-Undecaprenyl diphosphate + 8 Diphosphate (R06447, EC 2.5.1.31). Catalysed by undecaprenyl diphosphate synthase: uppS (RHAL1_01190), ispU (RHAL1_01357).
trans,trans-Farnesyl diphosphate => all-trans-Octaprenyl diphosphate. trans,trans-Farnesyl diphosphate + 5 Isopentenyl diphosphate <=> all-trans-Octaprenyl diphosphate + 5 Diphosphate (R09248, EC 2.5.1.90). Catalysed by octaprenyl-diphosphate synthase: ispB (RHAL1_02162).
S-Farnesyl protein => Protein C-terminal S-farnesyl-L-cysteine. S-Farnesyl protein + H2O <=> Protein C-terminal S-farnesyl-L-cysteine + Peptide (R09845, EC 3.4.24.84). Catalysed by STE24 endopeptidase: RHAL1_01812.
Geranylgeranyl diphosphate => Phytyl diphosphate. Geranylgeranyl diphosphate + 3 H+ + 3 NADPH <=> Phytyl diphosphate + 3 NADP+ (R02063, EC 1.3.1.83). Catalysed by geranylgeranyl diphosphate/geranylgeranyl-bacteriochlorophyllide a reductase: bchP (RHAL1_00139).

## Compounds on the reference map, across all species
Pyruvate; Acetyl-CoA; D-Glyceraldehyde 3-phosphate; Isopentenyl diphosphate; Dimethylallyl diphosphate; Acetoacetyl-CoA; Geranyl diphosphate; Geranylgeranyl diphosphate; (S)-3-Hydroxy-3-methylglutaryl-CoA; (R)-Mevalonate; trans,trans-Farnesyl diphosphate; (R)-5-Phosphomevalonate; (2E,6E)-Farnesol; (R)-5-Diphosphomevalonate; all-trans-Hexaprenyl diphosphate; cis-1,4-Polyisoprene; 2-trans,6-trans-Farnesal; all-trans-Nonaprenyl diphosphate; all-trans-Octaprenyl diphosphate; all-trans-Heptaprenyl diphosphate; Protein C-terminal S-farnesyl-L-cysteine; di-trans,poly-cis-Undecaprenyl diphosphate; Protein C-terminal S-farnesyl-L-cysteine methyl ester; Phytyl diphosphate; ditrans,polycis-Polyprenyl diphosphate; Polyprenol; 2-C-Methyl-D-erythritol 4-phosphate; 4-(Cytidine 5'-diphospho)-2-C-methyl-D-erythritol; 2-Phospho-4-(cytidine 5'-diphospho)-2-C-methyl-D-erythritol; 1-Deoxy-D-xylulose 5-phosphate; 2-C-Methyl-D-erythritol 2,4-cyclodiphosphate; 1-Hydroxy-2-methyl-2-butenyl 4-diphosphate; Isoprene; 2-cis,6-trans-Farnesyl diphosphate; all-trans-Decaprenyl diphosphate; trans,octacis-Decaprenyl diphosphate; Farnesylcysteine; 2-cis,6-cis-Farnesyl diphosphate; tritrans,heptacis-Undecaprenyl diphosphate; trans,polycis-Polyprenyl diphosphate; S-Farnesyl protein; trans,trans-Farnesyl phosphate; Isopentenyl phosphate; (R)-Mevalonate 3-phosphate; (R)-Mevalonate 3,5-bisphosphate; trans-Anhydromevalonate 5-phosphate

The pathway described above: Terpenoid backbone biosynthesis - Beijerinckiaceae bacterium RH AL1
KEGG pathway bbar00900
Class: Metabolism > Metabolism of terpenoids and polyketides

Terpenoids, also known as isoprenoids, are a large class of natural products consisting of isoprene (C5) units. There are two biosynthetic pathways, the mevalonate pathway and the non-mevalonate pathway or the MEP/DOXP pathway, for the terpenoid building blocks: isopentenyl diphosphate (IPP) and dimethylallyl diphosphate (DMAPP). The action of prenyltransferases then generates higher-order building blocks: geranyl diphosphate (GPP), farsenyl diphosphate (FPP), and geranylgeranyl diphosphate (GGPP), which are the precursors of monoterpenoids (C10), sesquiterpenoids (C15), and diterpenoids (C20), respectively. Condensation of these building blocks gives rise to the precursors of sterols (C30) and carotenoids (C40). The MEP/DOXP pathway is absent in higher animals and fungi, but in green plants the MEP/DOXP and mevalonate pathways co-exist in separate cellular compartments. The MEP/DOXP pathway, operating in the plastids, is responsible for the formation of essential oil monoterpenes and linalyl acetate, some sesquiterpenes, diterpenes, and carotenoids and phytol. The mevalonate pathway, operating in the cytosol, gives rise to triterpenes, sterols, and most sesquiterpenes.

## Related pathways
Glycolysis / Gluconeogenesis; Ubiquinone and other terpenoid-quinone biosynthesis; Cysteine and methionine metabolism; Carotenoid biosynthesis; Sesquiterpenoid and triterpenoid biosynthesis
